Organism: Rattus norvegicus (translated from human by orthology)
Evidence: text mining, prediction, high-throughput screens or automatic expansion of pathway diagrams; not curated as such by hand

Text-mined or predicted regulation:
1. Nr2c2 induces transcription of [this gene product] [ExTRI; PMID 21843524]
2. Transcription factors without a cited paper, each regulates transcription of [this gene product]: A0A0G2QBZ5 [ARACNe-GTEx, KEGG, DoRothEA confidence D]; A0A8I5ZMQ8, A6KC47, Egr1, Esr1, Ets1, Fos, Hnf4a, Mitf, Tfap2c [PAZAR, DoRothEA confidence D]; A6HRJ3, Fli1, Foxk2, Neurod1, Prdm14, Rara, Satb1, Sp2, Sp4, Srebf2, Tfap2a [ReMap, DoRothEA confidence D]; Nfya, Nfyb [JASPAR, ReMap, DoRothEA confidence C]

Target: Slc27a1
Identifier: A0A8I5YCE2